Organism: Anacardium occidentale
Source: CashewCyc enzyme list, placed on PMN pathways by enzyme name (computationally predicted pathway/genome database)

Reaction steps:
1. L-glutamate + ATP => γ-L-glutamyl 5-phosphate + ADP (EC 2.7.2.11)
   enzyme: glutamate 5-kinase, encoded by Anaoc.0001s0313, Anaoc.0011s0777, Anaoc.0016s1120, Anaoc.0948s0006
2. γ-L-glutamyl 5-phosphate + NADPH + H+ => L-glutamate 5-semialdehyde + phosphate + NADP+ (EC 1.2.1.41)
   enzyme: glutamate-5-semialdehyde dehydrogenase, encoded by Anaoc.0001s0313, Anaoc.0011s0777, Anaoc.0016s1120, Anaoc.0948s0006
3. L-ornithine + 2-oxoglutarate => L-glutamate + L-glutamate 5-semialdehyde (EC 2.6.1.13)
   enzyme: ornithine aminotransferase, encoded by Anaoc.0006s0010, Anaoc.0016s0613
4. L-glutamate 5-semialdehyde <=> H+ + H2O + (S)-1-pyrroline-5-carboxylate (spontaneous)
   follows step 2
5. (S)-1-pyrroline-5-carboxylate + NAD(P)H + 2 H+ => L-proline + NAD(P)+ (EC 1.5.1.2)
   enzyme: pyrroline-5-carboxylate reductase, encoded by Anaoc.0005s1883

Genes (7): Anaoc.0001s0313, Anaoc.0011s0777, Anaoc.0016s1120, Anaoc.0948s0006, Anaoc.0006s0010, Anaoc.0016s0613, Anaoc.0005s1883

This is the pathway L-proline biosynthesis III

Identifier: PWY-3341
Pathway class: L-proline Biosynthesis
Evidence in the reference record: experimental
References: PMID 8022935, 1384052, 9576796, 8103048, 15032841, 12602867, 14742440

Summary (from the reference record of this pathway):
In addition to be a major constituent of proteins, proline also acts as an osmotic protectant in bacteria, plants and animals that are under osmotic stress. In Arabidopsis, proline can account for up to 20% of the free amino acid pool after salt stress[PMID 8022935]. There are two alternative routes in proline biosynthesis in higher plants: the ornithine and the glutamate pathways. It is also known that, as in plants, both ornithine and glutamate are precursors of proline biosynthesis in microorganisms and mammals. The plant glutamate pathway differs from that in bacteria and human. In bacteria and human, the conversion of glutamate to glutamate-5-semialdehyde (GSA) is catalyzed by two enzymes via two consecutive reactions, whereas, in higher plants the conversion is catalyzed by a bi-functional enzyme in a single reaction[PMID 1384052]. Many research activities have been devoted to understand the relative contributions of the two alternative pathways to the increased proline accumulations under stress. Measurement of free proline content and gene expression and enzyme activity levels from salt-stress treated plants[PMID 9576796] showed that in young Arabidopsis plants, both the ornithine and the glutamate pathways contribute to the increase of proline level during osmotic stress, whereas, in adult plants, only the glutamate pathway plays an important role in proline accumulation. The decreased ornithine aminotransferase (OAT) and increased pyrroline-5-carboxylate synthetase (P5CS) transcripts level in salt-stressed month bean plants suggested that the glutamate pathway is the major contributor in proline accumulation upon osmotic stress[PMID 8103048]. The same study also found that the glutamate pathway is upregulated under nitrogen limitation, whereas, the ornithine pathway is prominent under high nitrogen input. Studies of transcripts level of P5CS and OAT and their correlations with the free proline content in Medicago, however, suggested that both the ornithine and the glutamate pathways contribute to the osmotic stress-induced proline accumulation[PMID 15032841]. Abscisic acid (ABA) and salt stress stimulate proline biosynthesis in plants[PMID 12602867]. On the other hand, phospholipase D (PLD) was shown a negative regulator of proline biosynthesis in Arabidopsis thaliana[PMID 14742440]. The first reaction catalyzed by P5CS is the rate-limiting step. P5CS is primarily regulated at the transcriptional level[PMID 9351242].
